Arginine and proline metabolism - Methanobrevibacter ruminantium
KEGG pathway mru00330
Organism: Methanobrevibacter ruminantium (Prokaryotes > Archaea > Methanobacteriota > Methanobrevibacter)
Derived from the reference map by orthology, which does not show that the pathway is active here.
Class: Metabolism > Amino acid metabolism

## Polyamine biosynthesis, arginine => agmatine => putrescine => spermidine (module M00133, partly present)
(1) L-Arginine => Agmatine. L-Arginine <=> Agmatine + CO2 (R00566, EC 4.1.1.19). Catalysed by arginine decarboxylase: pdaD (mru_1743).
(2) Agmatine => Putrescine. Agmatine + H2O <=> Putrescine + Urea (R01157, EC 3.5.3.11). Catalysed by agmatinase: mru_1741.
(3) New starting compound: S-Adenosyl-L-methionine => S-Adenosylmethioninamine. Reaction R00178. No gene is listed for this step.
(4) S-Adenosylmethioninamine + Putrescine => Spermidine. Reaction R01920. No gene is listed for this step.

## Further reactions
- Creatinine => N-Methylhydantoin. Creatinine + H2O <=> N-Methylhydantoin + Ammonia (R02922, EC 3.5.4.21). Catalysed by cytosine/creatinine deaminase: mru_2199.
- L-erythro-4-Hydroxyglutamate => (4R)-4-Hydroxy-2-oxoglutarate. L-erythro-4-Hydroxyglutamate + 2-Oxoglutarate <=> (4R)-4-Hydroxy-2-oxoglutarate + L-Glutamate (R05052, EC 2.6.1.1). Catalysed by aspartate aminotransferase: mru_0826, mru_0506.
